Organism: Phellinidium pouzarii. Proteins placed by automatic annotation (unreviewed entries).

Sub-pathway: CTP from UDP
Step 2 of 2: CTP synthase (glutamine hydrolyzing) (EC 6.3.4.2). Genes: EW145_g3073 (A0A4S4LDZ7)
  UTP + L-glutamine + ATP + H2O = CTP + L-glutamate + ADP + phosphate + 2 H(+) [RHEA:26426]

Pathway: CTP biosynthesis via de novo pathway (pyrimidine metabolism) in Phellinidium pouzarii.
